One subsystem of EMBL GEMs Streptomyces phaeochromogenes NRRL B 1248, a genome-scale metabolic model of Streptomyces phaeochromogenes NRRL B 1248: 6 reactions and 7 genes.
The model file names no subsystems; reactions are grouped by the subsystem or pathway that their identifiers have in BiGG, VMH, KEGG or MetaCyc, so a group may be only a fragment of its pathway.

reaction | equation | compartment | EC | gene rule | PMID
Lysine oxygenase | L-Lysine + O2 -> CO2 + H+ + H2O + 5-Aminopentanamide | cytosol | 1.13.12.2 | WP_055615720.1 | -
APENTAMAH | H2O + 5-Aminopentanamide -> 5-Aminopentanoate + Ammonia | cytosol | 3.5.1.30 | WP_055615719.1 | -
5-aminopentanoate:2-oxoglutarate aminotransferase | 2-Oxoglutarate + 5-Aminopentanoate <-> L-Glutamate + 5-Oxopentanoate | cytosol | 2.6.1.48 | WP_055616963.1 | -
Glutarate-semialdehyde:NAD+ oxidoreductase | H2O + NAD+ + 5-Oxopentanoate -> 2 H+ + NADH + Glutarate | cytosol | 1.2.1.20 | WP_055611200.1 or OG437_RS46400 or WP_055616977.1 | -
Glutaryl-CoA synthetase | ATP + CoA + Glutarate -> ADP + Phosphate + Glutaryl-CoA | cytosol | 6.2.1.6 | - | -
Glutaryl-CoA dehydrogenase (citosol) | FAD + H+ + Glutaryl-CoA -> Crotonoyl-CoA + CO2 + FADH2 | cytosol | 1.3.99.7 | WP_055618448.1 | -

Genes: WP_055615719.1, WP_055616963.1, WP_055618448.1, WP_055615720.1, WP_055611200.1, OG437_RS46400, WP_055616977.1

Subsystem: Lysine metabolism